Gluconeogenesis in Paraglaciecola mesophila

Class: Carbohydrate biosynthesis. Proteins placed by automatic annotation (unreviewed entries).

Member: pyruvate, water dikinase (EC 2.7.9.2). Genes: FX988_04277 (A0A857JPH6)
  pyruvate + ATP + H2O = phosphoenolpyruvate + AMP + phosphate + 2 H(+) [RHEA:11364]
Member: glucose-6-phosphate isomerase (EC 5.3.1.9). Genes: pgi (FX988_03294, A0A857JNF6)
  alpha-D-glucose 6-phosphate = beta-D-fructose 6-phosphate [RHEA:11816]
Member: triose-phosphate isomerase (EC 5.3.1.1). Genes: tpiA (FX988_01058, A0A857JGN6)
  D-glyceraldehyde 3-phosphate = dihydroxyacetone phosphate [RHEA:18585]
Member: phosphoenolpyruvate carboxykinase (ATP) (EC 4.1.1.49). Genes: pckA (FX988_00696, A0A857JGU6)
  oxaloacetate + ATP = phosphoenolpyruvate + ADP + CO2 [RHEA:18617]
